Urate degradation in Pseudoduganella namucuonensis

Class: Purine metabolism. Proteins placed by automatic annotation (unreviewed entries).

Other members. Genes: SAMN05216552_1001395 (A0A1I7F5V7), SAMN05216552_101563 (A0A1I7K7Q4)
